Organism: Pandoraea terrigena. Proteins placed by automatic annotation (unreviewed entries).

Sub-pathway: L-homocysteine from S-adenosyl-L-homocysteine
Step 1 of 1: adenosylhomocysteinase (EC 3.13.2.1). Genes: ahcY (PTE31013_00307, A0A5E4RSN3)
  S-adenosyl-L-homocysteine + H2O = L-homocysteine + adenosine [RHEA:21708]

Pathway: L-homocysteine biosynthesis (amino-acid biosynthesis) in Pandoraea terrigena.
